A KEGG organism pathway
Organism: Pelecanus crispus (Dalmatian pelican) (Eukaryotes > Animals > Birds > other Neoaves)
Projected from a reference pathway through KEGG orthologs, so not all of it need apply to this organism.

Interactions and regulation (reference wiring, genes placed by orthology)
* CYBB activates CAMK2G/CAMK2D/CAMK2A.
* CAMK2G/CAMK2D/CAMK2A indirectly activates the complex of SLC25A5/SLC25A4/SLC25A6 + VDAC1/VDAC2/VDAC3 + PPID.
* TNFSF10 activates 104033452 [TNFRSF10A_B].
* 104033452 [TNFRSF10A_B] activates RIPK1.
* TNFRSF1A activates TRADD.
* TRADD binds TRAF2/TRAF5 and RIPK1.
* TRAF2/TRAF5 binds BIRC2/XIAP.
* BIRC2/XIAP inhibits RIPK1 by ubiquitination.
* SPATA2 activates CYLD/104027591 [CYLD].
* CYLD/104027591 [CYLD] activates RIPK1.
* FADD binds 104032112 [CASP8].
* 104032112 [CASP8] inhibits CYLD/104027591 [CYLD] and RIPK1.
* CFLAR inhibits 104032112 [CASP8].
* The complex of VDAC1/VDAC2/VDAC3 + PPID binds SLC25A5/SLC25A4/SLC25A6.
* FASLG activates FAS.
* IFNG/104033504 [IFNA] activates IFNAR1 group (IFNAR1, IFNAR2, IFNGR1, IFNGR2).
* IFNAR1 group activates JAK1/JAK2/TYK2.
* JAK1/JAK2/TYK2 activates STAT1/STAT3/STAT4.
* STAT1/STAT3/STAT4 induces expression of EIF2AK2 and RIPK1.
* RIPK1 indirectly inhibits SLC25A5/SLC25A4/SLC25A6.
* EIF2AK2 activates RIPK1.
* TLR4 activates TICAM2.
* TICAM2 activates TICAM1.
* SQSTM1 activates RIPK1.
* HSP90AA1/HSP90AB1 activates RIPK1.
* Calcium cation activates PLA2G4F group (PLA2G4F, 104029347 [PLA2G4], 104029348 [PLA2G4], 104029349 [PLA2G4], 104032096 [PLA2G4], 104035955 [PLA2G4], 104038944 [PLA2G4]) and CAPN11/104030145 [CAPN2].
* MAPK9 group (MAPK9, MAPK8, MAPK10, 104034464 [JNK]) indirectly inhibits FTH1.
* PARP1 activates Calcium cation.
* CAPN11/104030145 [CAPN2] activates BID.
* TLR3 activates TICAM1.
* HSP90AA1/HSP90AB1 activates MLKL.
* MLKL activates PGAM5 and NLRP6.
* NLRP6 binds 104024129 [CASP1].
* PGAM5 activates DNM1L by dephosphorylation.
* H2AX group (H2AX, H2AZ1, MACROH2A1, MACROH2A2, 104023722 [H2A], 104026081 [H2A], 104026997 [H2A], 104026998 [H2A], 104032657 [H2A]) binds the complex of AIFM1 + PPIA.
* CHMP2A group (CHMP2A, CHMP2B, CHMP3, CHMP4B, CHMP6, VPS4B, CHMP1B, CHMP1A, CHMP5, CHMP7) binds MLKL.
* MLKL activates TRPM7.
* 104024129 [CASP1] activates IL1B.

Genes
* TNFRSF1A (104024674): tumor necrosis factor receptor superfamily member 1A-like [K03158]
* TRADD (104036761): tumor necrosis factor receptor type 1-associated DEATH domain protein [K03171]
* TRAF2 (104031731): LOW QUALITY PROTEIN: TNF receptor-associated factor 2-like [K03173; EC 2.3.2.27]
* TRAF5 (104024317): TNF receptor-associated factor 5 [K09849]
* RIPK1 (104024831): receptor-interacting serine/threonine-protein kinase 1 [K02861; EC 2.7.11.1]
* BIRC2 (104024478): baculoviral IAP repeat-containing protein 2 [K16060]
* XIAP (104026276): LOW QUALITY PROTEIN: E3 ubiquitin-protein ligase XIAP-like [K04725; EC 2.3.2.27]
* SPATA2 (104026465): spermatogenesis-associated protein 2 [K17595]
* 104027591: ubiquitin carboxyl-terminal hydrolase CYLD-like [K08601; EC 3.4.19.12]
* CYLD (104031370): ubiquitin carboxyl-terminal hydrolase CYLD [K08601; EC 3.4.19.12]
* FADD (104025288): FAS-associated death domain protein [K02373]
* 104032112: caspase-8-like [K04398; EC 3.4.22.61]
* CFLAR (104029419): CASP8 and FADD-like apoptosis regulator [K04724]
* CYBB (104035901): cytochrome b-245 heavy chain [K21421; EC 1.-.-.-]
* CAMK2G (104029125): calcium/calmodulin-dependent protein kinase type II subunit delta [K04515; EC 2.7.11.17]
* CAMK2D (104029451): calcium/calmodulin-dependent protein kinase type II subunit delta-like [K04515; EC 2.7.11.17]
* CAMK2A (104030259): calcium/calmodulin-dependent protein kinase type II subunit alpha [K04515; EC 2.7.11.17]
* SLC25A5 (104025953): ADP/ATP translocase 2 [K05863]
* SLC25A4 (104026202): ADP/ATP translocase 1-like [K05863]
* SLC25A6 (104037502): ADP/ATP translocase 3 [K05863]
* PPID (104028498): peptidyl-prolyl cis-trans isomerase D [K05864; EC 5.2.1.8]
* VDAC1 (104036645): voltage-dependent anion-selective channel protein 1 [K05862]
* VDAC2 (104025300): voltage-dependent anion-selective channel protein 2 [K15040]
* VDAC3 (104026483): voltage-dependent anion-selective channel protein 3 isoform X1 [K15041]
* GLUD1 (104037720): glutamate dehydrogenase 1, mitochondrial [K00261; EC 1.4.1.3]
* 104032129: glutamine synthetase [K01915; EC 6.3.1.2]
* GLUL (104035046): glutamine synthetase [K01915; EC 6.3.1.2]
* PYGB (104032562): glycogen phosphorylase, brain form [K00688; EC 2.4.1.1]
* MAPK9 (104028500): mitogen-activated protein kinase 9 isoform X1 [K04440; EC 2.7.11.24]
* MAPK8 (104029380): mitogen-activated protein kinase 8 [K04440; EC 2.7.11.24]
* MAPK10 (104034219): mitogen-activated protein kinase 10-like [K04440; EC 2.7.11.24]
* 104034464: mitogen-activated protein kinase 10-like [K04440; EC 2.7.11.24]
* FTH1 (104025936): ferritin heavy chain [K00522; EC 1.16.3.1]
* 104029347: cytosolic phospholipase A2 epsilon-like [K16342; EC 3.1.1.4]
* 104029348: cytosolic phospholipase A2 epsilon-like [K16342; EC 3.1.1.4]
* 104029349: cytosolic phospholipase A2 epsilon-like [K16342; EC 3.1.1.4]
* 104032096: cytosolic phospholipase A2 epsilon-like [K16342; EC 3.1.1.4]
* 104035955: cytosolic phospholipase A2 beta-like [K16342; EC 3.1.1.4]
* 104038944: cytosolic phospholipase A2 epsilon-like [K16342; EC 3.1.1.4]
* PLA2G4F (104038945): cytosolic phospholipase A2 zeta [K16342; EC 3.1.1.4]
* CAPN11 (104036297): LOW QUALITY PROTEIN: calpain-1 catalytic subunit-like [K01367; EC 3.4.22.52]
* 104030145: LOW QUALITY PROTEIN: calpain-2 catalytic subunit-like [K03853; EC 3.4.22.53]
* MLKL (104027574): mixed lineage kinase domain-like protein [K08849; EC 2.7.11.1]
* PGAM5 (104032307): serine/threonine-protein phosphatase PGAM5, mitochondrial [K15637; EC 3.1.3.16]
* DNM1L (104024340): dynamin-1-like protein [K17065; EC 3.6.5.5]
* NLRP6 (104036072): NACHT, LRR and PYD domains-containing protein 3-like [K12800]
* 104024129: caspase-1-like [K01370; EC 3.4.22.36]
* IL1B (104039077): interleukin-1 receptor antagonist protein-like [K04519]
* CHMP2A (104039170): LOW QUALITY PROTEIN: charged multivesicular body protein 2a [K12191]
* CHMP2B (104025522): charged multivesicular body protein 2b [K12192]
* CHMP3 (104028651): charged multivesicular body protein 3 [K12193]
* CHMP4B (104034401): charged multivesicular body protein 4b [K12194]
* CHMP6 (104028453): charged multivesicular body protein 6 [K12195]
* VPS4B (104030107): vacuolar protein sorting-associated protein 4B [K12196]
* CHMP1B (104025682): charged multivesicular body protein 1b [K12197]
* CHMP1A (104029517): charged multivesicular body protein 1a [K12197]
* CHMP5 (104034061): LOW QUALITY PROTEIN: charged multivesicular body protein 5 [K12198]
* CHMP7 (104038191): charged multivesicular body protein 7 [K15053]
* TRPM7 (104033258): transient receptor potential cation channel subfamily M member 7 [K04982; EC 2.7.11.1]
* HMGB1 (104025908): high mobility group protein B1 [K10802]
* TNFSF10 (104030813): LOW QUALITY PROTEIN: tumor necrosis factor ligand superfamily member 10-like [K04721]
* 104033452: tumor necrosis factor receptor superfamily member 10B-like [K04722]
* FASLG (104034680): tumor necrosis factor ligand superfamily member 6 [K04389]
* FAS (104028700): tumor necrosis factor receptor superfamily member 6-like [K04390]
* 104033504: interferon epsilon-like [K05414]
* IFNG (104028074): interferon gamma [K04687]
* IFNAR1 (104037318): interferon alpha/beta receptor 1 [K05130]
* IFNAR2 (104033371): interferon alpha/beta receptor 2 [K05131]
* IFNGR1 (104032523): interferon gamma receptor 1 [K05132]
* IFNGR2 (104030404): interferon gamma receptor 2 [K05133]
* JAK1 (104023978): tyrosine-protein kinase JAK1 [K11217; EC 2.7.10.2]
* JAK2 (104030110): tyrosine-protein kinase JAK2 [K04447; EC 2.7.10.2]
* TYK2 (104028675): LOW QUALITY PROTEIN: non-receptor tyrosine-protein kinase TYK2 [K11219; EC 2.7.10.2]
* STAT1 (104024447): LOW QUALITY PROTEIN: signal transducer and activator of transcription 1-alpha/beta [K11220]
* STAT3 (104027156): LOW QUALITY PROTEIN: signal transducer and activator of transcription 3 [K04692]
* STAT4 (104023784): signal transducer and activator of transcription 4 [K11222]
* EIF2AK2 (104024784): interferon-induced, double-stranded RNA-activated protein kinase [K16195; EC 2.7.11.1]
* TLR4 (104030095): LOW QUALITY PROTEIN: toll-like receptor 4 [K10160]
* TICAM2 (104027628): LOW QUALITY PROTEIN: TIR domain-containing adapter molecule 2 [K05409]
* TICAM1 (104025637): TIR domain-containing adapter molecule 1 [K05842]
* TLR3 (104033539): toll-like receptor 3 [K05401]
* SQSTM1 (104025153): sequestosome-1 isoform X1 [K14381]
* HSP90AA1 (104024957): heat shock protein HSP 90-alpha [K04079]
* HSP90AB1 (104037911): heat shock protein HSP 90-beta [K04079]
* TNFAIP3 (104033162): tumor necrosis factor alpha-induced protein 3 isoform X1 [K11859; EC 3.4.19.12]
* PARP1 (104027222): poly [ADP-ribose] polymerase 1 [K24070; EC 2.4.2.30]
* BID (104037043): BH3-interacting domain death agonist [K04726]
* AIFM1 (104034289): LOW QUALITY PROTEIN: apoptosis-inducing factor 1, mitochondrial-like [K04727; EC 1.-.-.-]
* 104023722: LOW QUALITY PROTEIN: histone H2A.J-like [K11251]
* H2AX (104024665): histone H2A.J [K11251]
* H2AZ1 (104025938): histone H2A.Z [K11251]
* 104026081: LOW QUALITY PROTEIN: histone H2A.V-like [K11251]
* 104026997: histone H2A-beta, sperm-like [K11251]
* 104026998: histone H2A, sperm-like [K11251]
* MACROH2A1 (104027908): core histone macro-H2A.1 isoform X1 [K11251]
* 104032657: histone H2A.V [K11251]
* MACROH2A2 (104038961): core histone macro-H2A.2 [K11251]
* PPIA (104029831): peptidyl-prolyl cis-trans isomerase A [K03767; EC 5.2.1.8]

Name of this pathway: Necroptosis - Pelecanus crispus (Dalmatian pelican)
KEGG pathway pcri04217
Class: Cellular Processes > Cell growth and death

Necroptosis is a programmed form of necrosis. It can be initiated by different stimuli, such as tumor necrosis factor (TNF), TNF-related apoptosis-inducing ligand (TRAIL), Fas ligand (FasL), interferon (IFN), LPS, viral DNA or RNA, DNA-damage agent and requires the kinase activity of receptor-interacting protein 1 (RIPK1) and RIPK3. Its execution involves ROS generation, calcium overload, the opening of the mitochondrial permeability transition pore, mitochondrial fission, inflammatory response and chromatinolysis. Necroptosis participates in many pathogenesis of diseases, including neurological diseases, retinal disorders, acute kidney injury, inflammatory diseases and microbial infections.
